A KEGG organism pathway
Organism: Corynebacterium ureicelerivorans (Prokaryotes > Bacteria > Actinomycetota > Corynebacterium)
Derived from the reference map by orthology, which does not show that the pathway is active here.

## Genes
CUREI_11380: N-acetylmuramoyl-L-alanine amidase [K01448; EC 3.5.1.28]
CUREI_00150: peptidylprolyl isomerase [K03767; EC 5.2.1.8]

The pathway described above: Cationic antimicrobial peptide (CAMP) resistance - Corynebacterium ureicelerivorans
KEGG pathway cuv01503
Class: Human Diseases > Drug resistance: antimicrobial
